# Lipid metabolism > lipid degradation > phospholipase activities > phospholipase C activities > phospholipase C (nPLC)

Organism: Cucumis sativus L.
Source: MapMan bin assignment (PLAZA 5.0)

Genes assigned to this bin (4):
CsaV3_2G011000, CsaV3_6G016260, CsaV3_1G043430, CsaV3_1G000490

Identifier: 5.7.2.3.1
Parent bin: Lipid metabolism > lipid degradation > phospholipase activities > phospholipase C activities
